A KEGG organism pathway
Organism: Sphingorhabdus lutea (Prokaryotes > Bacteria > Alphaproteobacteria > Sphingorhabdus)
Genes are placed on KEGG's reference pathway by orthology. The organism may not use every step.

Reactions:
3-Hydroxy-3-(4-methylpent-3-en-1-yl)glutaryl-CoA => 7-Methyl-3-oxo-6-octenoyl-CoA. 3-Hydroxy-3-(4-methylpent-3-en-1-yl)glutaryl-CoA <=> 7-Methyl-3-oxo-6-octenoyl-CoA + Acetate (R08090, EC 4.1.3.4). Catalysed by hydroxymethylglutaryl-CoA lyase: LPB140_01135.
7-Methyl-3-oxo-6-octenoyl-CoA => 5-Methylhex-4-enoyl-CoA. 7-Methyl-3-oxo-6-octenoyl-CoA + CoA <=> 5-Methylhex-4-enoyl-CoA + Acetyl-CoA (R08091, EC 2.3.1.16). Catalysed by acetyl-CoA acyltransferase: LPB140_02185, LPB140_04225.
(2E)-5-Methylhexa-2,4-dienoyl-CoA => 3-Hydroxy-5-methylhex-4-enoyl-CoA. (2E)-5-Methylhexa-2,4-dienoyl-CoA + H2O <=> 3-Hydroxy-5-methylhex-4-enoyl-CoA (R08093, EC 4.2.1.17). Catalysed by enoyl-CoA hydratase: LPB140_10255; 3-hydroxyacyl-CoA dehydrogenase / enoyl-CoA hydratase / 3-hydroxybutyryl-CoA epimerase: LPB140_11160.
3-Hydroxy-5-methylhex-4-enoyl-CoA => 5-Methyl-3-oxo-4-hexenoyl-CoA. 3-Hydroxy-5-methylhex-4-enoyl-CoA + NAD+ <=> 5-Methyl-3-oxo-4-hexenoyl-CoA + NADH + H+ (R08094, EC 1.1.1.35). Catalysed by 3-hydroxyacyl-CoA dehydrogenase / enoyl-CoA hydratase / 3-hydroxybutyryl-CoA epimerase: LPB140_11160.
5-Methyl-3-oxo-4-hexenoyl-CoA => 3-Methylcrotonyl-CoA. 5-Methyl-3-oxo-4-hexenoyl-CoA + CoA <=> 3-Methylcrotonyl-CoA + Acetyl-CoA (R08095, EC 2.3.1.16). Catalysed by acetyl-CoA acyltransferase: LPB140_02185, LPB140_04225.
cis-2-Methyl-5-isopropylhexa-2,5-dienoyl-CoA => 3-Hydroxy-2,6-dimethyl-5-methylene-heptanoyl-CoA. cis-2-Methyl-5-isopropylhexa-2,5-dienoyl-CoA + H2O <=> 3-Hydroxy-2,6-dimethyl-5-methylene-heptanoyl-CoA (R06411, EC 4.2.1.17). Catalysed by enoyl-CoA hydratase: LPB140_10255; 3-hydroxyacyl-CoA dehydrogenase / enoyl-CoA hydratase / 3-hydroxybutyryl-CoA epimerase: LPB140_11160.
trans-2-Methyl-5-isopropylhexa-2,5-dienoyl-CoA => 3-Hydroxy-2,6-dimethyl-5-methylene-heptanoyl-CoA. trans-2-Methyl-5-isopropylhexa-2,5-dienoyl-CoA + H2O <=> 3-Hydroxy-2,6-dimethyl-5-methylene-heptanoyl-CoA (R06412, EC 4.2.1.17). Catalysed by enoyl-CoA hydratase: LPB140_10255; 3-hydroxyacyl-CoA dehydrogenase / enoyl-CoA hydratase / 3-hydroxybutyryl-CoA epimerase: LPB140_11160.

Name of this pathway: Pinene, camphor and geraniol degradation - Sphingorhabdus lutea
KEGG pathway sphl00907
Class: Metabolism > Metabolism of terpenoids and polyketides
